Organism: Salvia bowleyana
Source: MapMan bin assignment (PLAZA 5.0)

Genes assigned to this bin (1):
- SalBow7G3670

MapMan bin: Lipid metabolism > glycerolipid biosynthesis > cardiolipin > cardiolipin deacylase
Identifier: 5.2.8.2
Parent bin: Lipid metabolism > glycerolipid biosynthesis > cardiolipin
